Organism: Chenopodium quinoa
Source: MapMan bin assignment (PLAZA 5.0)

Genes assigned to this bin (4):
- AUR62019189
- LOC110713846 (serine/threonine-protein phosphatase PP2A-2 catalytic subunit)
- LOC110736107 (serine/threonine-protein phosphatase PP2A-2 catalytic subunit)
- AUR62039444

MapMan bin: Cell cycle organisation > cytokinesis > preprophase microtubule organization > TON1-TRM-PP2A (TTP) preprophase band formation complex > catalytic component PP2A-phosphatase
Identifier: 13.4.1.2.3
Parent bin: Cell cycle organisation > cytokinesis > preprophase microtubule organization > TON1-TRM-PP2A (TTP) preprophase band formation complex
